Organism: Companilactobacillus alimentarius DSM 20249, genome GCF_002849895.1 (Bacilli); 11 of 11 orthologous groups of one pathway present.

- MurA, UDP-N-acetylglucosamine enolpyruvyl transferase (COG0766; EC 2.5.1.7): LA20249_RS01495 (WP_057739266.1, 440 aa), LA20249_RS06285 (WP_057739156.1, 424 aa)
  phosphoenolpyruvate + UDP-N-acetyl-alpha-D-glucosamine = UDP-N-acetyl-3-O-(1-carboxyvinyl)-alpha-D-glucosamine + phosphate
- MurB, UDP-N-acetylmuramate dehydrogenase (COG0812; 1.3.1.98): LA20249_RS00465 (WP_057738396.1, 299 aa)
  UDP-N-acetyl-alpha-D-muramate + NADP(+) = UDP-N-acetyl-3-O-(1-carboxyvinyl)-alpha-D-glucosamine + NADPH + H(+)
- MurC, UDP-N-acetylmuramate-alanine ligase (COG0773; EC 6.3.2.8): LA20249_RS04420 (WP_057739986.1, 443 aa)
  UDP-N-acetyl-alpha-D-muramate + L-alanine + ATP = UDP-N-acetyl-alpha-D-muramoyl-L-alanine + ADP + phosphate + H(+)
- MurD, UDP-N-acetylmuramoylalanine-D-glutamate ligase (COG0771; EC 6.3.2.9): LA20249_RS01650 (WP_057739294.1, 457 aa)
  UDP-N-acetyl-alpha-D-muramoyl-L-alanine + D-glutamate + ATP = UDP-N-acetyl-alpha-D-muramoyl-L-alanyl-D-glutamate + ADP + phosphate + H(+)
- MurE, UDP-N-acetylmuramyl tripeptide synthase (COG0769; EC 6.3.2.13): LA20249_RS01420 (WP_057739253.1, 447 aa), LA20249_RS07990 (WP_057737405.1, 509 aa)
  UDP-N-acetyl-alpha-D-muramoyl-L-alanyl-D-glutamate + meso-2,6-diaminopimelate + ATP = UDP-N-acetyl-alpha-D-muramoyl-L-alanyl-gamma-D-glutamyl-meso-2,6-diaminopimelate + ADP + phosphate + H(+)
- MurF, UDP-N-acetylmuramyl pentapeptide synthase (COG0770; EC 6.3.2.10): LA20249_RS06260 (WP_057739151.1, 453 aa)
  UDP-N-acetyl-alpha-D-muramoyl-L-alanyl-gamma-D-glutamyl-L-lysine + D-alanyl-D-alanine + ATP = UDP-N-acetyl-alpha-D-muramoyl-L-alanyl-gamma-D-glutamyl-L-lysyl-D-alanyl-D-alanine + ADP + phosphate + H(+)
- Rfe, UDP-N-acetylmuramyl pentapeptide phosphotransferase/UDP-N-acetylglucosamine-1-phosphate transferase (COG0472; EC 2.7.8.13): LA20249_RS01645 (WP_057739293.1, 321 aa), LA20249_RS05120 (WP_057736970.1, 361 aa)
  UDP-N-acetyl-alpha-D-muramoyl-L-alanyl-gamma-D-glutamyl-L-lysyl-D-alanyl-D-alanine + di-trans,octa-cis-undecaprenyl phosphate = Mur2Ac(oyl-L-Ala-gamma-D-Glu-L-Lys-D-Ala-D-Ala)-di-trans,octa-cis-undecaprenyl diphosphate + UMP
- MurG, UDP-N-acetylglucosamine:LPS N-acetylglucosamine transferase (COG0707; EC 2.4.1.227): LA20249_RS01655 (WP_057739833.1, 366 aa)
  Mur2Ac(oyl-L-Ala-gamma-D-Glu-L-Lys-D-Ala-D-Ala)-di-trans,octa-cis-undecaprenyl diphosphate + UDP-N-acetyl-alpha-D-glucosamine = beta-D-GlcNAc-(1->4)-Mur2Ac(oyl-L-Ala-gamma-D-Glu-L-Lys-D-Ala-D-Ala)-di-trans,octa-cis-undecaprenyl diphosphate + UDP + H(+)
- MurI, Glutamate racemase (COG0796; EC 5.1.1.3): LA20249_RS00145 (WP_057739043.1, 275 aa)
  L-glutamate = D-glutamate
- DdlA, D-alanine-D-alanine ligase (COG1181; EC 6.3.2.4): LA20249_RS07090 (WP_057737053.1, 352 aa)
  2 D-alanine + ATP = D-alanyl-D-alanine + ADP + phosphate + H(+)
- Alr, Alanine racemase (COG0787; EC 5.1.1.1): LA20249_RS06245 (WP_057739148.1, 370 aa)
  L-alanine = D-alanine

Pathway or system: Mureine biosynthesis.
